Pathway: Steroid biosynthesis - Torulaspora delbrueckii
KEGG pathway tdl00100
Organism: Torulaspora delbrueckii (Eukaryotes > Fungi > Ascomycetes > Saccharomycetes)
Projected from a reference pathway through KEGG orthologs, so not all of it need apply to this organism.
Class: Metabolism > Lipid metabolism

## Ergocalciferol biosynthesis, FPP => ergosterol/ergocalciferol (module M00102, complete in this genome)
1) trans,trans-Farnesyl diphosphate => Presqualene diphosphate. 2 trans,trans-Farnesyl diphosphate <=> Diphosphate + Presqualene diphosphate (R00702, EC 2.5.1.21). Catalysed by farnesyl-diphosphate farnesyltransferase: TDEL0B00260 (TDEL_0B00260).
2) Presqualene diphosphate => Squalene. Presqualene diphosphate + NADPH + H+ <=> Diphosphate + Squalene + NADP+ (R02872, EC 2.5.1.21). Catalysed by farnesyl-diphosphate farnesyltransferase: TDEL0B00260.
3) Squalene => (S)-2,3-Epoxysqualene. Squalene + Oxygen + [Reduced NADPH---hemoprotein reductase] <=> (S)-2,3-Epoxysqualene + [Oxidized NADPH---hemoprotein reductase] + H2O (R02874, EC 1.14.14.17). Catalysed by squalene monooxygenase: TDEL0E04440 (TDEL_0E04440).
4) (S)-2,3-Epoxysqualene <=> Lanosterol (R03199, EC 5.4.99.7). Catalysed by lanosterol synthase: TDEL0E02760 (TDEL_0E02760).
5) Lanosterol => 4,4-Dimethyl-5alpha-cholesta-8,14,24-trien-3beta-ol. Lanosterol + 3 [Reduced NADPH---hemoprotein reductase] + 3 Oxygen <=> 4,4-Dimethyl-5alpha-cholesta-8,14,24-trien-3beta-ol + Formate + 3 [Oxidized NADPH---hemoprotein reductase] + 4 H2O (R05640, EC 1.14.14.154). Catalysed by sterol 14alpha-demethylase: TDEL0A04550 (TDEL_0A04550).
6) 4,4-Dimethyl-5alpha-cholesta-8,14,24-trien-3beta-ol => 14-Demethyllanosterol. 14-Demethyllanosterol + NADP+ <=> 4,4-Dimethyl-5alpha-cholesta-8,14,24-trien-3beta-ol + NADPH + H+ (R05639, EC 1.3.1.70). Catalysed by Delta14-sterol reductase: TDEL0D05430 (TDEL_0D05430).
7) 14-Demethyllanosterol => 4alpha-Methylzymosterol-4-carboxylate. 14-Demethyllanosterol + 6 Ferrocytochrome b5 + 3 Oxygen + 6 H+ <=> 4alpha-Methylzymosterol-4-carboxylate + 6 Ferricytochrome b5 + 4 H2O (R07509, EC 1.14.18.9). Catalysed by methylsterol monooxygenase: TDEL0E01680 (TDEL_0E01680), TDEL0E01410 (TDEL_0E01410).
8) 4alpha-Methylzymosterol-4-carboxylate => 3-Keto-4-methylzymosterol. 4alpha-Methylzymosterol-4-carboxylate + NADP+ <=> 3-Keto-4-methylzymosterol + NADPH + H+ + CO2 (R07494, EC 1.1.1.170). Catalysed by sterol-4alpha-carboxylate 3-dehydrogenase (decarboxylating): TDEL0F02190 (TDEL_0F02190).
9) 3-Keto-4-methylzymosterol => 4alpha-Methylzymosterol. 3-Keto-4-methylzymosterol + NADPH + H+ <=> 4alpha-Methylzymosterol + NADP+ (R07495, EC 1.1.1.270). Catalysed by 3-keto steroid reductase: TDEL0F04160 (TDEL_0F04160).
10) 4alpha-Methylzymosterol => 4alpha-Carboxy-5alpha-cholesta-8,24-dien-3beta-ol. 4alpha-Methylzymosterol + 6 Ferrocytochrome b5 + 3 Oxygen + 6 H+ <=> 4alpha-Carboxy-5alpha-cholesta-8,24-dien-3beta-ol + 6 Ferricytochrome b5 + 4 H2O (R12403, EC 1.14.18.9). Catalysed by methylsterol monooxygenase: TDEL0E01680, TDEL0E01410.
11) 4alpha-Carboxy-5alpha-cholesta-8,24-dien-3beta-ol => Zymosterone. 4alpha-Carboxy-5alpha-cholesta-8,24-dien-3beta-ol + NADP+ <=> Zymosterone + NADPH + H+ + CO2 (R12404, EC 1.1.1.170). Catalysed by sterol-4alpha-carboxylate 3-dehydrogenase (decarboxylating): TDEL0F02190.
12) Zymosterone => Zymosterol. Zymosterone + NADPH + H+ <=> Zymosterol + NADP+ (R12405, EC 1.1.1.270). Catalysed by 3-keto steroid reductase: TDEL0F04160.
13) Zymosterol => Fecosterol. S-Adenosyl-L-methionine + Zymosterol <=> S-Adenosyl-L-homocysteine + Fecosterol (R04427, EC 2.1.1.41). Catalysed by sterol 24-C-methyltransferase: TDEL0A03930 (TDEL_0A03930).
14) Fecosterol <=> Episterol (R07497). Catalysed by C-8 sterol isomerase: TDEL0A07140 (TDEL_0A07140).
15) Episterol => 5-Dehydroepisterol. Episterol + 2 Ferrocytochrome b5 + Oxygen + 2 H+ <=> 5-Dehydroepisterol + 2 Ferricytochrome b5 + 2 H2O (R07491, EC 1.14.19.20). Catalysed by Delta7-sterol 5-desaturase: TDEL0C00670 (TDEL_0C00670).
16) 5-Dehydroepisterol => Ergosta-5,7,22,24(28)-tetraen-3beta-ol. 5-Dehydroepisterol + NADPH + H+ + Oxygen <=> Ergosta-5,7,22,24(28)-tetraen-3beta-ol + NADP+ + 2 H2O (R07506, EC 1.14.19.41). Catalysed by sterol 22-desaturase: TDEL0B06510 (TDEL_0B06510).
17) Ergosta-5,7,22,24(28)-tetraen-3beta-ol => Ergosterol. Ergosterol + NADP+ <=> Ergosta-5,7,22,24(28)-tetraen-3beta-ol + NADPH + H+ (R05641, EC 1.3.1.71). Catalysed by Delta24(24(1))-sterol reductase: TDEL0F02340 (TDEL_0F02340).
18) Ergosterol => Vitamin D2. Ergosterol + hn <=> Vitamin D2 (R03677). Non-enzymatic.

## Further reactions
- Cycloartenol => 24-Methylidenecycloartanol. Cycloartenol + S-Adenosyl-L-methionine <=> 24-Methylidenecycloartanol + S-Adenosyl-L-homocysteine (R07481, EC 2.1.1.41). Catalysed by sterol 24-C-methyltransferase: TDEL0A03930.
- Obtusifoliol => 4alpha-Methyl-5alpha-ergosta-8,14,24(28)-trien-3beta-ol. Obtusifoliol + 3 [Reduced NADPH---hemoprotein reductase] + 3 Oxygen <=> 4alpha-Methyl-5alpha-ergosta-8,14,24(28)-trien-3beta-ol + Formate + 3 [Oxidized NADPH---hemoprotein reductase] + 4 H2O (R05731, EC 1.14.14.154). Catalysed by sterol 14alpha-demethylase: TDEL0A04550.
- 4alpha-Methyl-5alpha-ergosta-8,14,24(28)-trien-3beta-ol => 4alpha-Methylfecosterol. 4alpha-Methyl-5alpha-ergosta-8,14,24(28)-trien-3beta-ol + NADPH + H+ <=> 4alpha-Methylfecosterol + NADP+ (R07483, EC 1.3.1.70). Catalysed by Delta14-sterol reductase: TDEL0D05430.
- Delta7-Avenasterol => 5-Dehydroavenasterol. Delta7-Avenasterol + 2 Ferrocytochrome b5 + Oxygen + 2 H+ <=> 5-Dehydroavenasterol + 2 Ferricytochrome b5 + 2 H2O (R07486, EC 1.14.19.20). Catalysed by Delta7-sterol 5-desaturase: TDEL0C00670.
- Lathosterol => 7-Dehydrocholesterol. Lathosterol + 2 Ferrocytochrome b5 + Oxygen + 2 H+ <=> 7-Dehydrocholesterol + 2 Ferricytochrome b5 + 2 H2O (R07215, EC 1.14.19.20). Catalysed by Delta7-sterol 5-desaturase: TDEL0C00670.
- Episterol => 5,7,24(28)-Ergostatrienol. Episterol + 2 Ferrocytochrome b5 + Oxygen + 2 H+ <=> 5,7,24(28)-Ergostatrienol + 2 Ferricytochrome b5 + 2 H2O (R07505). Catalysed by Delta7-sterol 5-desaturase: TDEL0C00670.
- Lanosterol => 4,4-Dimethyl-5alpha-cholesta-8,14,24-trien-3beta-ol. Lanosterol + 6 Reduced ferredoxin + 6 H+ + 3 Oxygen <=> 4,4-Dimethyl-5alpha-cholesta-8,14,24-trien-3beta-ol + Formate + 6 Oxidized ferredoxin + 4 H2O (R12323, EC 1.14.15.36). Catalysed by sterol 14alpha-demethylase: TDEL0A04550.
- Cholesterol <=> Cholesterol ester. Acyl-CoA + Cholesterol <=> CoA + Cholesterol ester (R01461, EC 2.3.1.26). Catalysed by sterol O-acyltransferase: TDEL0A07320 (TDEL_0A07320).
- Cholesterol ester => Cholesterol. Cholesterol ester + H2O <=> Cholesterol + Fatty acid (R01462, EC 3.1.1.13). Catalysed by lysosomal acid lipase/cholesteryl ester hydrolase: TDEL0A02000 (TDEL_0A02000); TAG lipase / steryl ester hydrolase / phospholipase A2 / LPA acyltransferase: TDEL0B02320 (TDEL_0B02320).

## Modules complete in this genome
- Ergocalciferol biosynthesis, FPP => ergosterol/ergocalciferol (M00102)
